A KEGG organism pathway
Organism: Lactobacillus paragasseri (Prokaryotes > Bacteria > Bacilli > Lactobacillus)
Projected from a reference pathway through KEGG orthologs, so not all of it need apply to this organism.

Reaction sequence 1 (genes listed for only part of it):
(1) Phosphatidate => CDP-diacylglycerol. CTP + Phosphatidate <=> Diphosphate + CDP-diacylglycerol (R01799, EC 2.7.7.41). Catalysed by phosphatidate cytidylyltransferase: cdsA (LpgJCM5343_07600).
(2) CDP-diacylglycerol => Phosphatidylserine. Reaction R01800. No gene is listed for this step.
(3) Phosphatidylserine => Phosphatidylethanolamine. Phosphatidylserine <=> Phosphatidylethanolamine + CO2 (R02055, EC 4.1.1.65). Catalysed by phosphatidylserine decarboxylase: LpgJCM5343_05270, LpgJCM5343_05290.

Further reactions:
  1,2-Diacyl-sn-glycerol => Phosphatidate. ATP + 1,2-Diacyl-sn-glycerol <=> ADP + Phosphatidate (R02240, EC 2.7.1.107). Catalysed by diacylglycerol kinase (ATP): LpgJCM5343_14950.
  sn-Glycero-3-phosphocholine => sn-Glycerol 3-phosphate + Choline. sn-Glycero-3-phosphocholine + H2O <=> Choline + sn-Glycerol 3-phosphate (R01030, EC 3.1.4.46). Catalysed by glycerophosphoryl diester phosphodiesterase: LpgJCM5343_17010, ugpQ (LpgJCM5343_04370), ugpQ (LpgJCM5343_12220).
  sn-Glycerol 3-phosphate <=> Glycerone phosphate. sn-Glycerol 3-phosphate + NAD+ <=> Glycerone phosphate + NADH + H+ (R00842, EC 1.1.1.94). Catalysed by glycerol-3-phosphate dehydrogenase (NAD(P)+): gpsA (LpgJCM5343_13240).
  1-Acyl-sn-glycerol 3-phosphate => Phosphatidate. Phosphatidate + CoA <=> 1-Acyl-sn-glycerol 3-phosphate + Acyl-CoA (R02241, EC 2.3.1.51). Catalysed by 1-acyl-sn-glycerol-3-phosphate acyltransferase: plsC (LpgJCM5343_07530).
  sn-Glycerol 3-phosphate <=> Glycerone phosphate. sn-Glycerol 3-phosphate + NADP+ <=> Glycerone phosphate + NADPH + H+ (R00844, EC 1.1.1.94). Catalysed by glycerol-3-phosphate dehydrogenase (NAD(P)+): gpsA.
  sn-Glycerol 3-phosphate => CDP-glycerol. CTP + sn-Glycerol 3-phosphate <=> Diphosphate + CDP-glycerol (R00856, EC 2.7.7.39). Catalysed by glycerol-3-phosphate cytidylyltransferase: tagD (LpgJCM5343_15160).
  sn-Glycerol 3-phosphate => 1-Acyl-sn-glycerol 3-phosphate. Acyl phosphate + sn-Glycerol 3-phosphate <=> 1-Acyl-sn-glycerol 3-phosphate + Orthophosphate (R12241, EC 2.3.1.275). Catalysed by acyl phosphate:glycerol-3-phosphate acyltransferase: plsY (LpgJCM5343_09500), LpgJCM5343_01770.
  sn-Glycero-3-phosphoethanolamine => Ethanolamine + sn-Glycerol 3-phosphate. sn-Glycero-3-phosphoethanolamine + H2O <=> Ethanolamine + sn-Glycerol 3-phosphate (R01470, EC 3.1.4.46). Catalysed by glycerophosphoryl diester phosphodiesterase: LpgJCM5343_17010, ugpQ.
  CDP-diacylglycerol => Phosphatidylglycerophosphate. CDP-diacylglycerol + sn-Glycerol 3-phosphate <=> CMP + Phosphatidylglycerophosphate (R01801, EC 2.7.8.5). Catalysed by CDP-diacylglycerol---glycerol-3-phosphate 3-phosphatidyltransferase: pgsA (LpgJCM5343_13370).
  Phosphatidylglycerol => Cardiolipin. 2 Phosphatidylglycerol <=> Cardiolipin + Glycerol (R07390, EC 2.7.8.-). Catalysed by cardiolipin synthase A/B: cls (LpgJCM5343_00920), cls (LpgJCM5343_07830).

This pathway is Glycerophospholipid metabolism - Lactobacillus paragasseri.
KEGG pathway lpw00564
Class: Metabolism > Lipid metabolism
